7-cyano-7-deazaguanine biosynthesis in Aromatoleum aromaticum EbN1

Class: Purine metabolism. Proteins placed by automatic annotation (unreviewed entries).

Member: 6-carboxytetrahydropterin synthase (EC 4.1.2.50). Genes: queD (ebA642, Q5P8A3)
  7,8-dihydroneopterin 3'-triphosphate + H2O = 6-carboxy-5,6,7,8-tetrahydropterin + triphosphate + acetaldehyde + 2 H(+) [RHEA:27966]
Member: 7-carboxy-7-deazaguanine synthase (EC 4.3.99.3). Genes: queE (ebA2656, Q5P4Z3)
  6-carboxy-5,6,7,8-tetrahydropterin + H(+) = 7-carboxy-7-carbaguanine + NH4(+) [RHEA:27974]
